Caprolactam degradation - Streptomyces marincola
KEGG pathway smao00930
Organism: Streptomyces marincola (Prokaryotes > Bacteria > Actinomycetota > Streptomyces)
Derived from the reference map by orthology, which does not show that the pathway is active here.
Class: Metabolism > Xenobiotics biodegradation and metabolism

Reactions:
* epsilon-Caprolactone => 6-Hydroxyhexanoic acid. epsilon-Caprolactone + H2O <=> 6-Hydroxyhexanoic acid (R03751, EC 3.1.1.17). Catalysed by gluconolactonase: CAG99_16165.
* Adipate semialdehyde => Adipate. Adipate semialdehyde + NADP+ + H2O <=> Adipate + NADPH + H+ (R05099, EC 1.2.1.4). Catalysed by NADP-dependent aldehyde dehydrogenase: CAG99_10430, CAG99_23505.
* 5-Carboxy-2-pentenoyl-CoA => (3S)-3-Hydroxyadipyl-CoA. 5-Carboxy-2-pentenoyl-CoA + H2O <=> (3S)-3-Hydroxyadipyl-CoA (R06942, EC 4.2.1.17). Catalysed by 3-hydroxyacyl-CoA dehydrogenase / enoyl-CoA hydratase / 3-hydroxybutyryl-CoA epimerase: CAG99_01655.
* (3S)-3-Hydroxyadipyl-CoA => 3-Oxoadipyl-CoA. (3S)-3-Hydroxyadipyl-CoA + NAD+ <=> 3-Oxoadipyl-CoA + NADH + H+ (R06941, EC 1.1.1.35). Catalysed by 3-hydroxyacyl-CoA dehydrogenase / enoyl-CoA hydratase / 3-hydroxybutyryl-CoA epimerase: CAG99_01655.
